D-glycero-D-manno-heptose 7-phosphate biosynthesis in Thalassotalea litorea

Class: Carbohydrate biosynthesis. Proteins placed by automatic annotation (unreviewed entries).

Sub-pathway: D-glycero-alpha-D-manno-heptose 7-phosphate and D-glycero-beta-D-manno-heptose 7-phosphate from sedoheptulose 7-phosphate
Step 1 of 1: D-sedoheptulose-7-phosphate isomerase (EC 5.3.1.28). Genes: gmhA (FE810_04120, A0A5R9IXP8)
  2 D-sedoheptulose 7-phosphate = D-glycero-alpha-D-manno-heptose 7-phosphate + D-glycero-beta-D-manno-heptose 7-phosphate [RHEA:27489]
